Pathway: Bacterial secretion system - Tolypothrix tenuis
KEGG pathway ttq03070
Organism: Tolypothrix tenuis (Prokaryotes > Bacteria > Cyanobacteriota > Tolypothrix)
Genes are placed on KEGG's reference pathway by orthology. The organism may not use every step.
Class: Environmental Information Processing > Membrane transport

Gram-negative bacteria secrete a wide range of proteins whose functions include biogenesis of organelles, such as pilli and flagella, nutrient acquisition, virulence, and efflux of drugs and other toxins. Six distinct secretion systems have been shown to mediate protein export through the inner and outer membranes of Gram-negative bacteria. These pathways are highly conserved throughout the Gram-negative bacterial species. In Gram-positive bacteria, secreted proteins are commonly translocated across the single membrane by the Sec pathway or the two-arginine (Tat) pathway.

Genes:
  NIES37_28160: HlyD family secretion protein [K11003]
  NIES37_29340: HlyD family secretion protein [K11003]
  NIES37_42970: HlyD family secretion protein [K11003]
  NIES37_50850: HlyD family secretion protein [K11003]
  NIES37_69390: hypothetical protein [K11003]
  NIES37_28170: putative ABC transporter ATP-binding protein [K11004]
  NIES37_29350: cyclic nucleotide-regulated ABC bacteriocin/lantibiotic exporter [K11004]
  NIES37_42980: cyclic nucleotide-regulated ABC bacteriocin/lantibiotic exporter [K11004]
  NIES37_50860: cyclic nucleotide-regulated ABC bacteriocin/lantibiotic exporter [K11004]
  NIES37_69400: toxin secretion ABC transporter ATP-binding protein [K11004]
  NIES37_37540: general secretion pathway protein E [K02454; EC 7.4.2.8]
  NIES37_58190: protein-export membrane protein SecD [K03072]
  NIES37_58180: protein-export membrane protein SecF [K03074]
  NIES37_57010: preprotein translocase subunit SecE [K03073]
  NIES37_16670: hypothetical protein [K03075]
  secY (NIES37_16490): (GenBank) preprotein translocase subunit SecY [K03076]
  NIES37_00270: hypothetical protein [K03217]
  secA (NIES37_26980): (GenBank) preprotein translocase SecA subunit [K03070; EC 7.4.2.8]
  NIES37_18350: signal recognition particle-docking protein FtsY [K03110]
  NIES37_50640: signal recognition particle protein [K03106; EC 3.6.5.4]
  NIES37_18430: Sec-independent protein translocase TatA [K03116]
  NIES37_56740: twin arginine-targeting protein translocase [K03116]
  NIES37_52630: Sec-independent protein translocase, TatC subunit [K03118]
